L-proline biosynthesis in Polynucleobacter campilacus

Class: Amino-acid biosynthesis. Proteins placed by automatic annotation (unreviewed entries).

Sub-pathway: L-glutamate 5-semialdehyde from L-glutamate
Step 1 of 2: glutamate 5-kinase (EC 2.7.2.11). Genes: proB (CBI31_07550, A0A254PUE5)
  L-glutamate + ATP = L-glutamyl 5-phosphate + ADP [RHEA:14877]
Step 2 of 2: glutamate-5-semialdehyde dehydrogenase (EC 1.2.1.41). Genes: proA (CBI31_07740, A0A254Q5K8)
  L-glutamate 5-semialdehyde + phosphate + NADP(+) = L-glutamyl 5-phosphate + NADPH + H(+) [RHEA:19541]

Sub-pathway: L-proline from L-glutamate 5-semialdehyde
Step 1 of 1: pyrroline-5-carboxylate reductase (EC 1.5.1.2). Genes: proC (CBI31_04935, A0A254PWK5)
  L-proline + NAD(+) = (S)-1-pyrroline-5-carboxylate + NADH + 2 H(+) [RHEA:14105]
  L-proline + NADP(+) = (S)-1-pyrroline-5-carboxylate + NADPH + 2 H(+) [RHEA:14109]
